Organism: Sapayoa aenigma. Proteins placed by automatic annotation (unreviewed entries).

Other members. Genes: Cyp7a1 (SAPAEN_R14135, A0A7K7T801)

Pathway: bile acid biosynthesis (lipid metabolism) in Sapayoa aenigma.
